(R)-mevalonate biosynthesis in Hippocampus comes

Class: Metabolic intermediate biosynthesis. Proteins placed by automatic annotation (unreviewed entries).

Sub-pathway: (R)-mevalonate from acetyl-CoA
Step 2 of 3: hydroxymethylglutaryl-CoA synthase (EC 2.3.3.10). Genes: ENSHCOG00000014306.1 (A0A3Q2Y1X1)
  acetoacetyl-CoA + acetyl-CoA + H2O = (3S)-3-hydroxy-3-methylglutaryl-CoA + CoA + H(+) [RHEA:10188]
Step 3 of 3: hydroxymethylglutaryl-CoA reductase (NADPH) (EC 1.1.1.34). Genes: ENSHCOG00000001973.1 (A0A3Q2XA21), ENSHCOG00000012477.1 (A0A3Q2XY48)
  (R)-mevalonate + 2 NADP(+) + CoA = (3S)-3-hydroxy-3-methylglutaryl-CoA + 2 NADPH + 2 H(+) [RHEA:15989]
